EMBL GEMs Moellerella wisconsensis ATCC 35017, a genome-scale metabolic model of Moellerella wisconsensis ATCC 35017: subsystems with one or two reactions
The model file names no subsystems; reactions are grouped by the subsystem or pathway that their identifiers have in BiGG, VMH, KEGG or MetaCyc, so a group may be only a fragment of its pathway.

1. Acyl-CoA dehydrogenase (hexanoyl-CoA), EC 1.3.1.44
   H+ + Trans-Hex-2-enoyl-CoA + NADH -> Hexanoyl-CoA (n-C6:0CoA) + NAD+  (cytosol)
   Genes: WP_053909133.1
Subsystem: Fatty Acid Degradation

1. Acyl Carrier Protein Synthase, EC 3.6.1.-
   CoA + H2O -> 2 H+ + Pantetheine 4'-phosphate + Adenosine 3',5'-bisphosphate  (cytosol)
   Genes: WP_053908229.1
Subsystem: Vitamins and Cofactor Biosynthesis

1. 4 amino 5 hydroxymethyl 2 methylpyrimidine synthetase
   5-amino-1-(5-phospho-D-ribosyl)imidazole + 2 H+ -> 4-Amino-5-hydroxymethyl-2-methylpyrimidine + Glycolaldehyde + Phosphate  (cytosol)
Subsystem: Thiamine metabolism

1. D-alanine transaminase, EC 2.6.1.21
   2-Oxoglutarate + D-Alanine <-> D-Glutamate + Pyruvate  (cytosol)
   Genes: WP_053908105.1
Subsystem: Stickland Reaction

1. Aldehyde dehydrogenase  formaldehyde  NAD, EC 1.2.1.46
   Formaldehyde + H2O + NAD+ -> Formate + 2 H+ + NADH  (cytosol)
   Genes: WP_053908718.1
Subsystem: Redox Metabolism

1. B alanine pyruvate aminotransferase, EC 2.6.1.18
   Beta-Alanine + Pyruvate <-> L-Alanine + Malonate semialdehyde  (cytosol)
Subsystem: beta-Alanine metabolism

1. Arabinose reductase, EC 1.1.1.2, 1.1.1.21
   L-Arabinose + H+ + NADPH <-> NADP+ + L Arabinitol  (cytosol)
   Genes: WP_053907325.1
2. Salicin 6 phosphate glucohydrolase, EC 3.2.1.86
   H2O + Salicin 6-phosphate -> D-Glucose 6-phosphate + 2 Hydroxymethyl phenol  (cytosol)
   Genes: WP_047256076.1
Subsystem: Carbohydrates and related molecules

1. L-arginine transport via ABC system, EC 3.6.3.21
   ATP [cytosol] + H2O [cytosol] + L-Arginine [extracellular space] -> ADP [cytosol] + L-Arginine [cytosol] + H+ [cytosol] + Phosphate [cytosol]
   Genes: artP and WP_053908715.1 and WP_053908960.1 and artM
2. Raffinose transport via ABC system (import)
   ATP [cytosol] + H2O [cytosol] + Raffinose [extracellular space] -> ADP [cytosol] + H+ [cytosol] + Phosphate [cytosol] + Raffinose [cytosol]
Subsystem: ATP-driven transport

1. Arginine/ornithine antiporter
   Ornithine [cytosol] + L-Arginine [extracellular space] <-> L-Arginine [cytosol] + Ornithine [extracellular space]
   Genes: WP_053908359.1
Subsystem: ARG transport

1. Betaine-aldehyde dehydrogenase, EC 1.2.1.8
   Betaine aldehyde + H2O + NAD+ -> Glycine betaine + 2 H+ + NADH  (cytosol)
   Genes: WP_053908708.1
Subsystem: Glycine, serine and threonine metabolism

1. Betaine-aldehyde dehydrogenase, EC 1.2.1.8
   Betaine aldehyde + H2O + NADP+ -> Glycine betaine + 2 H+ + NADPH  (cytosol)
   Genes: WP_053908708.1
Subsystem: Alternate Carbon and Nitrogen source, Amines and Polyamines Metabolism

1. Choline dehydrogenase, EC 1.1.1.1
   Choline + NAD+ -> Betaine aldehyde + H+ + NADH  (cytosol)
   Genes: WP_053908269.1 or WP_053908707.1
Subsystem: Other Amino Acid Metabolism

1. Adenylate kinase
   CMP + CTP <-> 2 CDP  (cytosol)
   Genes: adk
2. Adenylate kinase
   CTP + DCMP <-> CDP + DCDP  (cytosol)
   Genes: adk
Subsystem: Nucleotides

1. D Lysine2 oxoglutarate aminotransferase
   2-Oxoglutarate + D-Lysine <-> D-Glutamate + 6-Amino-2-oxohexanoate  (cytosol)
   Genes: MNY66_RS13740
2. D Lysinepyruvate aminotransferase
   Pyruvate + D-Lysine <-> D-Alanine + 6-Amino-2-oxohexanoate  (cytosol)
   Genes: MNY66_RS13740
Subsystem: Lysine metabolism

1. Fatty acid  CoA ligase  hexadecanoate, EC 6.2.1.3
   ATP + CoA + Hexadecanoate (n-C16:0) -> AMP + Palmitoyl-CoA (n-C16:0CoA) + Diphosphate  (cytosol)
   Genes: WP_053907861.1
Subsystem: Fatty acid activation

1. Formate dehydrogenase, EC 1.2.1.2
   Formate + NAD+ -> CO2 + NADH  (cytosol)
   Genes: WP_053907253.1 and WP_053908564.1
Subsystem: Methane metabolism

1. Flavodoxin reductase (NADPH)
   2 Flavodoxin semi oxidized + NADPH -> 2 Flavodoxin reduced + H+ + NADP+  (cytosol)
   Genes: (fldB and WP_053907212.1) or (fldA and WP_053907212.1)
Subsystem: Iron uptake and metabolism

1. 4-aminobutyrate/glutamate antiport
   4-Aminobutanoate [cytosol] + L-Glutamate [extracellular space] <-> L-Glutamate [cytosol] + 4-Aminobutanoate [extracellular space]
   Genes: WP_053906867.1
2. 3-phenylpropionate transport via proton symport, reversible
   H+ [extracellular space] + Phenylpropanoate [extracellular space] <-> H+ [cytosol] + Phenylpropanoate [cytosol]
   Genes: WP_053907994.1
Subsystem: Putative Transporters

1. Glycolate oxidase, EC 1.1.3.15
   Glycolate + O2 -> Glyoxylate + Hydrogen peroxide  (cytosol)
   Genes: WP_053908619.1
2. Glyoxylate oxidase
   Glyoxylate + H2O + NAD+ -> 2 H+ + NADH + Oxalate  (cytosol)
   Genes: MNY66_RS03545
Subsystem: Glyoxylate and dicarboxylate metabolism

1. D-Glyceraldehyde dehydrogenase, EC 1.2.1.3
   D-Glyceraldehyde + H2O + NAD+ -> (R)-Glycerate + 2 H+ + NADH  (cytosol)
   Genes: MNY66_RS03545
Subsystem: Glycerolipid metabolism

1. Glyoxalase I; Ni-dependent, EC 4.4.1.5
   (R)-S-Lactoylglutathione <-> Reduced glutathione + Methylglyoxal  (cytosol)
   Genes: gloA
Subsystem: Calvin cycle/Pentose phosphate pathway

1. 2-hydroxyhepta-2,4-diene-1,7-dioate isomerase
   2-Hydroxyhepta-2-4-dienedioate <-> 2-Oxohept-3-ene-1,7-dioate  (cytosol)
   Genes: WP_053908418.1
2. 2-oxo-hept-3-ene-1,7-dioate hydratase, EC 4.2.1.-
   H2O + 2-Oxohept-3-ene-1,7-dioate -> 2,4-Dihydroxyhept-2-enedioate  (cytosol)
   Genes: WP_053907702.1
Subsystem: Tyrosine metabolism

1. Alpha glucosidase, EC 3.2.1.20
   H2O + Maltose -> 2 D-Glucose  (cytosol)
   Genes: WP_053908323.1
Subsystem: Starch and sucrose metabolism

1. 5-Methylcytosine aminohydrolase, EC 3.5.4.1
   H+ + H2O + 5-Methylcytosine <-> Ammonium + Thymine  (cytosol)
   Genes: WP_053907987.1
Subsystem: Nucleotide Metabolism

1. 2C-methyl-D-erythritol 2,4 cyclodiphosphate dehydratase
   2-C-methyl-D-erythritol 2,4-cyclodiphosphate + H+ -> 1-hydroxy-2-methyl-2-(E)-butenyl 4-diphosphate + H2O  (cytosol)
   Genes: WP_053908004.1
Subsystem: Polyprenyl Metabolism

1. Myo Inositol 1 phosphate synthase, EC 5.5.1.4
   D-Glucose 6-phosphate -> 1D-myo-Inositol 1-phosphate  (cytosol)
Subsystem: Inositol phosphate metabolism

1. NADH dehydrogenase (ubiquinone-8 & 3.5 protons), EC 1.6.5.3
   4.5 H+ [cytosol] + NADH [cytosol] + Ubiquinone-8 [cytosol] -> NAD+ [cytosol] + Ubiquinol-8 [cytosol] + 3.5 H+ [extracellular space]
   Genes: nuoL and nuoK and nuoI and nuoF and nuoE and WP_047257024.1 and MNY66_RS09865 and WP_053908073.1 and WP_053908074.1 and WP_053908075.1 and WP_053908076.1 and WP_053908077.1 and WP_053908078.1
2. Succinyl-coA reductase (NADPH), EC 1.2.1.76
   H+ + NADPH + Succinyl-CoA <-> CoA + NADP+ + Succinic semialdehyde  (cytosol)
   Genes: WP_053907703.1
Subsystem: Oxidoreduction of electron transfer metabolites

1. Nucleoside-triphosphatase (ATP), EC 3.6.4.9
   ATP + H2O -> ADP + H+ + Phosphate  (cytosol)
   Genes: dnaK or ftsH or WP_053907118.1 or hscA
2. ATP maintenance requirement, EC 3.6.1.15, 3.6.1.3, 3.6.1.5
   ATP + H2O -> ADP + H+ + Phosphate  (cytosol)
   Genes: none (spontaneous)
Subsystem: Biomass and maintenance functions

1. NTRARz
   Nitrate + Reduced thioredoxin -> H2O + Nitrite + Oxidized thioredoxin  (cytosol)
   Genes: MNY66_RS13075
Subsystem: Nitrite metabolism

1. Ornithine transacetylase, EC 2.3.1.35
   N2-Acetyl-L-ornithine + L-Glutamate <-> N-Acetyl-L-glutamate + Ornithine  (cytosol)
   Genes: WP_053907352.1
Subsystem: Amino Acid Metabolism

1. Polyphosphate kinase
   ATP + Diphosphate -> ADP + Inorganic triphosphate  (cytosol)
   Genes: WP_053908202.1
2. Polyphosphate kinase
   ATP + Phosphate -> ADP + Diphosphate  (cytosol)
   Genes: WP_053908202.1
Subsystem: Respiration

1. Raffinose galactohydrolase, EC 3.2.1.22
   H2O + Raffinose -> D-Galactose + Sucrose  (cytosol)
   Genes: WP_053908524.1
Subsystem: Galactose metabolism

1. Raffinose hydrolyzing enzyme, EC 3.2.1.26
   H2O + Raffinose -> D-Fructose + Melibiose  (cytosol)
   Genes: WP_053907730.1 or WP_072165925.1
Subsystem: Raffinose Metabolism

1. Raffinose hydrolase, EC 3.2.1.26
   H2O + Raffinose -> D-Fructose + Melibiose  (periplasm)
   Genes: WP_053907730.1
Subsystem: Alternate Carbon source

1. O succinylhomoserine lyase  methanethiol, EC 4.2.99.9
   O-Succinyl-L-homoserine + Methanethiol -> H+ + L-Methionine + Succinate  (cytosol)
Subsystem: Amino acids and related molecules

1. Succinate:fumarate antiporter
   Succinate [cytosol] + Fumarate [extracellular space] <-> Fumarate [cytosol] + Succinate [extracellular space]
   Genes: WP_053907024.1 or WP_053907508.1 or WP_053908091.1
Subsystem: FUM transport

1. Sulfite reductase  NADPH2, EC 1.8.1.2
   4 H+ + 3 NADPH + Sulfite -> 3 H2O + Hydrogen sulfide + 3 NADP+  (cytosol)
   Genes: WP_047255513.1
Subsystem: Phosphate and sulfur

1. Hydrogen peroxide reductase (thioredoxin), EC 1.11.1.16
   Hydrogen peroxide + Reduced thioredoxin -> 2 H2O + Oxidized thioredoxin  (cytosol)
   Genes: (trxA and WP_053908214.1) or (WP_053907776.1 and WP_053908214.1) or (WP_053908214.1 and WP_053909052.1)
Subsystem: Cofactor and Prosthetic Group Metabolism

1. L-allo-Threonine Aldolase, EC 4.1.2.5
   L-Allo-threonine -> Acetaldehyde + Glycine  (cytosol)
   Genes: WP_053907993.1
2. Threonine aldolase, EC 4.1.2.5
   L-Threonine -> Acetaldehyde + Glycine  (cytosol)
   Genes: WP_053907993.1
Subsystem: Glycine, serine, alanine, and threonine metabolism

1. Tryptophan transaminase, EC 2.6.1.27
   2-Oxoglutarate + L-Tryptophan <-> L-Glutamate + Indolepyruvate  (cytosol)
   Genes: MNY66_RS13740 or WP_053908566.1
Subsystem: Tryptophan metabolism